Organism: Lysinibacillus composti. Proteins placed by automatic annotation (unreviewed entries).

Sub-pathway: 4-methyl-5-(2-phosphoethyl)-thiazole from 5-(2-hydroxyethyl)-4-methylthiazole
Step 1 of 1: hydroxyethylthiazole kinase (EC 2.7.1.50). Genes: thiM (EBB45_04230, A0A3N9UIG3)
  5-(2-hydroxyethyl)-4-methylthiazole + ATP = 4-methyl-5-(2-phosphooxyethyl)-thiazole + ADP + H(+) [RHEA:24212]

Sub-pathway: thiamine phosphate from 4-amino-2-methyl-5-diphosphomethylpyrimidine and 4-methyl-5-(2-phosphoethyl)-thiazole
Step 1 of 1: thiamine phosphate synthase (EC 2.5.1.3). Genes: thiE (EBB45_04220, A0A3N9UIC3)
  4-methyl-5-(2-phosphooxyethyl)-thiazole + 4-amino-2-methyl-5-(diphosphooxymethyl)pyrimidine + H(+) = thiamine phosphate + diphosphate [RHEA:22328]
  2-[(2R,5Z)-2-carboxy-4-methylthiazol-5(2H)-ylidene]ethyl phosphate + 4-amino-2-methyl-5-(diphosphooxymethyl)pyrimidine + 2 H(+) = thiamine phosphate + CO2 + diphosphate [RHEA:47844]
  2-(2-carboxy-4-methylthiazol-5-yl)ethyl phosphate + 4-amino-2-methyl-5-(diphosphooxymethyl)pyrimidine + 2 H(+) = thiamine phosphate + CO2 + diphosphate [RHEA:47848]

Not placed at a step:
Member: tRNA uracil 4-sulfurtransferase (EC 2.8.1.4). Genes: thiI (EBB45_03115, A0A3N9UXG8)
  [ThiI sulfur-carrier protein]-S-sulfanyl-L-cysteine + a uridine in tRNA + 2 reduced [2Fe-2S]-[ferredoxin] + ATP + H(+) = [ThiI sulfur-carrier protein]-L-cysteine + a 4-thiouridine in tRNA + 2 oxidized [2Fe-2S]-[ferredoxin] + AMP + diphosphate [RHEA:24176]
  [ThiS sulfur-carrier protein]-C-terminal Gly-Gly-AMP + S-sulfanyl-L-cysteinyl-[cysteine desulfurase] + AH2 = [ThiS sulfur-carrier protein]-C-terminal-Gly-aminoethanethioate + L-cysteinyl-[cysteine desulfurase] + A + AMP + 2 H(+) [RHEA:43340]
Member: aminopyrimidine aminohydrolase (EC 3.5.99.2). Genes: tenA (EBB45_04235, A0A3N9UIK8)
  4-amino-5-aminomethyl-2-methylpyrimidine + H2O = 4-amino-5-hydroxymethyl-2-methylpyrimidine + NH4(+) [RHEA:31799]
  thiamine + H2O = 5-(2-hydroxyethyl)-4-methylthiazole + 4-amino-5-hydroxymethyl-2-methylpyrimidine + H(+) [RHEA:17509]

Pathway: thiamine diphosphate biosynthesis (cofactor biosynthesis) in Lysinibacillus composti.
